Pathway: Biosynthesis of unsaturated fatty acids - Yinghuangia sp. ASG 101
KEGG pathway yia01040
Organism: Yinghuangia sp. ASG 101 (Prokaryotes > Bacteria > Actinomycetota > Yinghuangia)
Genes are placed on KEGG's reference pathway by orthology. The organism may not use every step.
Class: Metabolism > Lipid metabolism

Reactions:
* Palmitoyl-CoA => Hexadecanoic acid. Palmitoyl-CoA + H2O <=> CoA + Hexadecanoic acid (R01274, EC 3.1.2.20). Catalysed by acyl-CoA thioesterase II: LO772_06220, LO772_26115, LO772_34860.
* Octadecanoyl-[acyl-carrier protein] => Oleoyl-[acyl-carrier protein]. Octadecanoyl-[acyl-carrier protein] + 2 Reduced ferredoxin + Oxygen + 2 H+ <=> Oleoyl-[acyl-carrier protein] + 2 Oxidized ferredoxin + 2 H2O (R03370, EC 1.14.19.2). Catalysed by acyl-[acyl-carrier protein] desaturase: LO772_09815, LO772_34945, LO772_34955.
* Stearoyl-CoA => Oleoyl-CoA. Stearoyl-CoA + 2 Ferrocytochrome b5 + Oxygen + 2 H+ <=> Oleoyl-CoA + 2 Ferricytochrome b5 + 2 H2O (R02222, EC 1.14.19.1). Catalysed by stearoyl-CoA desaturase (Delta-9 desaturase): LO772_13515.
* Palmitoyl-CoA => Palmitoleoyl-CoA. Palmitoyl-CoA + 2 Ferrocytochrome b5 + Oxygen + 2 H+ <=> Palmitoleoyl-CoA + 2 Ferricytochrome b5 + 2 H2O (R12173, EC 1.14.19.1). Catalysed by stearoyl-CoA desaturase (Delta-9 desaturase): LO772_13515.
